Lipoprotein biosynthesis (diacylglyceryl transfer) in Abditibacterium utsteinense

Class: Protein modification. Proteins placed by automatic annotation (unreviewed entries).

Member: phosphatidylglycerol--prolipoprotein diacylglyceryl transferase (EC 2.5.1.145). Genes: lgt (B1R32_1247, A0A2S8SPH4), lgt (B1R32_108143, A0A2S8SSZ3)
  L-cysteinyl-[prolipoprotein] + a 1,2-diacyl-sn-glycero-3-phospho-(1'-sn-glycerol) = an S-1,2-diacyl-sn-glyceryl-L-cysteinyl-[prolipoprotein] + sn-glycerol 1-phosphate + H(+) [RHEA:56712]
